# Amino acid metabolism > biosynthesis > aspartate family > aspartate-derived amino acids > isoleucine > acetolactate synthase complex > catalytic subunit

Organism: Brassica rapa
Source: MapMan bin assignment (PLAZA 5.0)

Genes assigned to this bin (3):
- BraA05t19319Z
- BraA06t27129Z
- BraA01t02444Z

Identifier: 4.1.2.2.8.3.1
Parent bin: Amino acid metabolism > biosynthesis > aspartate family > aspartate-derived amino acids > isoleucine > acetolactate synthase complex
